Legionella pneumophila str. Corby
=================================

Carbohydrate-active enzymes of this genome, by CAZy family (locus or protein name [GenBank protein]).
Taxonomy ID: 400673
Lineage: cellular organisms; Bacteria; Pseudomonadati; Pseudomonadota; Gammaproteobacteria; Legionellales; Legionellaceae; Legionella; Legionella pneumophila
Glycoside Hydrolases (GH) in 20 proteins; GlycosylTransferases (GT) in 21 proteins; Carbohydrate Esterases (CE) in 2 proteins; Carbohydrate-Binding Modules (CBM) in 2 proteins

GH3
  LPC_0658 [ABQ54638.1]
  LPC_2408 [ABQ56330.1]
GH5
  LPC_1372 (lpc1372;CelA) [ABQ55326.1]
GH13
  LPC_1100 [ABQ55067.1]
  LPC_1102 [ABQ55069.1]
  LPC_1943 [ABQ55873.1]
GH15
  LPC_2921 [ABQ56822.1]
GH16
  LPC_1160 [ABQ55125.1]
GH18
  LPC_0574 [ABQ54557.1]
  LPC_1682 [ABQ55619.1]
GH23
  LPC_2629 [ABQ56544.1]
GH23+CBM50+CBM50
  LPC_0580 [ABQ54563.1]
GH23+CBM50+CBM50+CBM50
  LPC_0718 [ABQ54696.1]
GH37
  LPC_1327 [ABQ55281.1]
GH73
  LPC_0693 [ABQ54672.1]
GH102
  LPC_1477 [ABQ55426.1]
  LPC_1924 [ABQ55855.1]
GH103
  LPC_1318 [ABQ55275.1]
  LPC_3226 [ABQ57113.1]
GHnc
  LPC_0826 [ABQ54802.1]
GT2
  LPC_0822 [ABQ54798.1]
  LPC_2000 [ABQ55930.1]
  LPC_2476 [ABQ56395.1]
  LPC_2515 [ABQ56430.1]
  LPC_2516 [ABQ56431.1]
GT4
  LPC_1061 [ABQ55028.1]
  LPC_3200 [ABQ57087.1]
GT9
  LPC_0441 [ABQ54430.1]
GT19
  LPC_0787 [ABQ54763.1]
  LPC_3256 [ABQ57143.1]
GT28
  LPC_2487 [ABQ56406.1]
GT30
  LPC_1808 [ABQ55741.1]
GT32
  LPC_1464 [ABQ55413.1]
GT51
  LPC_1094 [ABQ55061.1]
  LPC_2366 [ABQ56288.1]
GT83
  LPC_2659 [ABQ56572.1]
GT88
  LPC_0784 [ABQ54760.1]
  LPC_0903 [ABQ54879.1]
GT119
  LPC_0526 (FtsW) [ABQ54511.1]
  LPC_0790 (RodA) [ABQ54766.1]
GT121
  LPC_2475 [ABQ56394.1]
CE4
  LPC_1066 [ABQ55033.1]
CE11
  LPC_0533 [ABQ54518.1]